Pyrroloquinoline quinone biosynthesis in Cupriavidus cauae

Class: Cofactor biosynthesis. Proteins placed by automatic annotation (unreviewed entries).

Member: pyrroloquinoline-quinone synthase (EC 1.3.3.11). Genes: pqqC (F1599_17990, A0A5M8AH36)
  6-(2-amino-2-carboxyethyl)-7,8-dioxo-1,2,3,4,7,8-hexahydroquinoline-2,4-dicarboxylate + 3 O2 = pyrroloquinoline quinone + 2 H2O2 + 2 H2O + H(+) [RHEA:10692]
Member: PqqA peptide cyclase (EC 1.21.98.4). Genes: pqqE (F1599_18000, A0A5M8ADK8)
  [PQQ precursor protein] + S-adenosyl-L-methionine = E-Y cross-linked-[PQQ precursor protein] + 5'-deoxyadenosine + L-methionine + H(+) [RHEA:56836]
Other members. Genes: pqqB (F1599_17985, A0A5M8AA87), pqqD (F1599_17995, A0A5M8ADU1), pqqA (F1599_17980, A0A5M8AEF7)
